Gut microbiome atlas model msp_0846: alpha-Linolenic acid metabolism
Organism: unclassified Cloacibacillus (metagenomic species pangenome msp_0846)
3 reactions.
The model file names no subsystems; reactions are grouped by the subsystem or pathway that their identifiers have in BiGG, VMH, KEGG or MetaCyc, so a group may be only a fragment of its pathway.

reaction | equation | compartment | EC | gene rule | PMID
rxn07680 | NADH + H+ + 3-Oxo-OPC8-CoA -> NAD + 3-Hydroxy-OPC8-CoA | cytosol | 1.1.1.35, 1.1.1.211 | - | -
rxn07684 | NADH + H+ + 3-Oxo-OPC6-CoA -> NAD + 3-Hydroxy-OPC6-CoA | cytosol | 1.1.1.35, 1.1.1.211 | - | -
rxn07688 | NADH + H+ + 3-Oxo-OPC4-CoA -> NAD + 3-Hydroxy-OPC4-CoA | cytosol | 1.1.1.35, 1.1.1.211 | - | -